Lipoprotein biosynthesis (diacylglyceryl transfer) in Kitasatospora atroaurantiaca

Class: Protein modification. Proteins placed by automatic annotation (unreviewed entries).

Member: phosphatidylglycerol--prolipoprotein diacylglyceryl transferase (EC 2.5.1.145). Genes: lgt (FB465_1509, A0A561ELM9)
  L-cysteinyl-[prolipoprotein] + a 1,2-diacyl-sn-glycero-3-phospho-(1'-sn-glycerol) = an S-1,2-diacyl-sn-glyceryl-L-cysteinyl-[prolipoprotein] + sn-glycerol 1-phosphate + H(+) [RHEA:56712]
